Pathway: Nicotinate and nicotinamide metabolism - Agreia sp. COWG
KEGG pathway agx00760
Organism: Agreia sp. COWG (Prokaryotes > Bacteria > Actinomycetota > Agreia)
The steps and any description are KEGG's general ones. This genome's genes are matched to them by orthology.
Class: Metabolism > Metabolism of cofactors and vitamins

## NAD biosynthesis, aspartate => quinolinate => NAD (module M00115, complete in this genome)
1) L-Aspartate => Iminoaspartate. L-Aspartate + Oxygen <=> Iminoaspartate + Hydrogen peroxide (R00481, EC 1.4.3.16). Catalysed by L-aspartate oxidase: nadB (AGREI_3139).
2) Iminoaspartate => Quinolinate. Quinolinate + 2 H2O + Orthophosphate <=> Iminoaspartate + Glycerone phosphate (R04292, EC 2.5.1.72). Catalysed by quinolinate synthase: nadA (AGREI_3138).
3) Quinolinate => Nicotinate D-ribonucleotide. Nicotinate D-ribonucleotide + Diphosphate + CO2 <=> Quinolinate + 5-Phospho-alpha-D-ribose 1-diphosphate (R03348, EC 2.4.2.19). Catalysed by nicotinate-nucleotide pyrophosphorylase (carboxylating): nadC (AGREI_3140).
4) Nicotinate D-ribonucleotide <=> Deamino-NAD+. ATP + Nicotinate D-ribonucleotide <=> Diphosphate + Deamino-NAD+ (R03005, EC 2.7.7.18). Catalysed by nicotinate-nucleotide adenylyltransferase: nadD (AGREI_1243).
5) Deamino-NAD+ => NAD+. ATP + Deamino-NAD+ + Ammonia <=> AMP + Diphosphate + NAD+ (R00189, EC 6.3.1.5). Catalysed by NAD+ synthase: nadE (AGREI_0027).

## Further reactions
Succinate semialdehyde => Succinate. Succinate semialdehyde + NAD+ + H2O <=> Succinate + NADH + H+ (R00713, EC 1.2.1.16). Catalysed by succinate-semialdehyde dehydrogenase / glutarate-semialdehyde dehydrogenase: sad (AGREI_0759).
Succinate semialdehyde => Succinate. Succinate semialdehyde + NADP+ + H2O <=> Succinate + NADPH + H+ (R00714, EC 1.2.1.16, 1.2.1.79). Catalysed by succinate-semialdehyde dehydrogenase / glutarate-semialdehyde dehydrogenase: sad.
Nicotinate D-ribonucleotide <=> Nicotinate. Nicotinate D-ribonucleotide + Diphosphate + ADP + Orthophosphate <=> Nicotinate + 5-Phospho-alpha-D-ribose 1-diphosphate + ATP + H2O + H+ (R01724, EC 6.3.4.21). Catalysed by nicotinate phosphoribosyltransferase: pncB (AGREI_1946).
Nicotinate D-ribonucleotide => Nicotinate D-ribonucleoside. Nicotinate D-ribonucleotide + H2O <=> Nicotinate D-ribonucleoside + Orthophosphate (R03346, EC 3.1.3.5). Catalysed by 5'-nucleotidase: AGREI_0304; 5'-nucleotidase: hdpA (AGREI_2748).
Nicotinate D-ribonucleoside <=> Nicotinate. Nicotinate D-ribonucleoside + Orthophosphate <=> Nicotinate + alpha-D-Ribose 1-phosphate + H+ (R02295, EC 2.4.2.1). Catalysed by purine-nucleoside phosphorylase: punA (AGREI_0796).
Deamino-NAD+ => Nicotinate D-ribonucleotide. Deamino-NAD+ + H2O <=> AMP + Nicotinate D-ribonucleotide (R03004, EC 3.6.1.22). Catalysed by NAD+ diphosphatase: AGREI_2010.
Nicotinamide => Nicotinate. Nicotinamide + H2O <=> Nicotinate + Ammonia (R01268, EC 3.5.1.19). Catalysed by nicotinamidase/pyrazinamidase: pncA (AGREI_0757).
NAD+ => Nicotinamide D-ribonucleotide. NAD+ + H2O <=> AMP + Nicotinamide D-ribonucleotide (R00103, EC 3.6.1.22). Catalysed by NAD+ diphosphatase: AGREI_2010.
Nicotinamide D-ribonucleotide <=> NAD+. ATP + Nicotinamide D-ribonucleotide <=> Diphosphate + NAD+ (R00137, EC 2.7.7.18). Catalysed by nicotinate-nucleotide adenylyltransferase: nadD.
NAD+ => NADP+. ATP + NAD+ <=> ADP + NADP+ (R00104, EC 2.7.1.23). Catalysed by NAD+ kinase: nadK (AGREI_1356).
Nicotinamide D-ribonucleotide => Nicotinate D-ribonucleotide. Nicotinamide D-ribonucleotide + H2O <=> Nicotinate D-ribonucleotide + Ammonia (R02322, EC 3.5.1.42). Catalysed by nicotinamide-nucleotide amidase: AGREI_1305.
Nicotinamide D-ribonucleotide => Nicotinamide-beta-riboside. Nicotinamide D-ribonucleotide + H2O <=> Nicotinamide-beta-riboside + Orthophosphate (R02323, EC 3.1.3.5). Catalysed by 5'-nucleotidase: AGREI_0304; 5'-nucleotidase: hdpA.
Nicotinamide-beta-riboside <=> Nicotinamide. Nicotinamide-beta-riboside + Orthophosphate <=> Nicotinamide + alpha-D-Ribose 1-phosphate (R02294, EC 2.4.2.1). Catalysed by purine-nucleoside phosphorylase: punA.

## Modules complete in this genome
NAD biosynthesis, aspartate => quinolinate => NAD (M00115)
